Sulfur metabolism - Chitinibacter fontanus
KEGG pathway cfon00920
Organism: Chitinibacter fontanus (Prokaryotes > Bacteria > Betaproteobacteria > Chitinibacter)
Projected from a reference pathway through KEGG orthologs, so not all of it need apply to this organism.
Only part of this genome's gene assignments is listed here.
Class: Metabolism > Energy metabolism

[Cysteine biosynthesis, serine => cysteine (module M00021, complete in this genome)]
1) L-Serine => O-Acetyl-L-serine. L-Serine + Acetyl-CoA <=> O-Acetyl-L-serine + CoA (R00586, EC 2.3.1.30). Catalysed by serine O-acetyltransferase: cysE (HZU75_12845), HZU75_16555.
2) O-Acetyl-L-serine + Hydrogen sulfide => L-Cysteine. O-Acetyl-L-serine + Hydrogen sulfide <=> L-Cysteine + Acetate (R00897, EC 2.5.1.47). Catalysed by cysteine synthase: cysK (HZU75_05235), HZU75_12340.

[Further reactions]
* Sulfate <=> Adenylyl sulfate. ATP + Sulfate <=> Diphosphate + Adenylyl sulfate (R00529, EC 2.7.7.4). Catalysed by sulfate adenylyltransferase subunit 1: cysN (HZU75_05860); sulfate adenylyltransferase subunit 2: cysD (HZU75_05865), cysD (HZU75_16470).
* O-Succinyl-L-homoserine + Hydrogen sulfide => Succinate + L-Homocysteine. O-Succinyl-L-homoserine + Hydrogen sulfide <=> L-Homocysteine + Succinate (R01288, EC 2.5.1.48, 2.5.1.-). Catalysed by cystathionine gamma-synthase: HZU75_16490; O-succinylhomoserine sulfhydrylase: HZU75_16075.
* Thiosulfate => Sulfite. Thiosulfate + Cyanide ion <=> Sulfite + Thiocyanate (R01931, EC 2.8.1.1). Catalysed by thiosulfate/3-mercaptopyruvate sulfurtransferase: HZU75_13300.
* L-Homoserine => O-Succinyl-L-homoserine. Succinyl-CoA + L-Homoserine <=> CoA + O-Succinyl-L-homoserine (R01777, EC 2.3.1.46). Catalysed by homoserine O-acetyltransferase/O-succinyltransferase: HZU75_06095.
* Alkanesulfonate => Sulfite. Alkanesulfonate + Reduced FMN + Oxygen <=> Aldehyde + FMN + Sulfite + H2O (R07210, EC 1.14.14.5). Catalysed by FMN reductase: ssuE (HZU75_16575).
* Methanesulfonic acid => Sulfite. Methanesulfonic acid + Reduced FMN + Oxygen <=> FMN + Sulfite + H2O + Formaldehyde (R10206, EC 1.14.14.34, 1.14.14.5). Catalysed by FMN reductase: ssuE.

[Other genes on the map]
* HZU75_16505: sulfate ABC transporter ATP-binding protein [K02045; EC 7.3.2.3]
* cysT (HZU75_16515): sulfate ABC transporter permease subunit CysT [K02046]
* cysW (HZU75_16510): sulfate ABC transporter permease subunit CysW [K02047]
* HZU75_16520: sulfate ABC transporter substrate-binding protein [K02048]
* HZU75_16570: sulfate ABC transporter substrate-binding protein [K23163]

[Modules complete in this genome]
* Cysteine biosynthesis, serine => cysteine (M00021)
